# Pathogenic Escherichia coli infection - Tatumella citrea
KEGG pathway tci05130
Organism: Tatumella citrea (Prokaryotes > Bacteria > Enterobacteria > Tatumella)
Projected from a reference pathway through KEGG orthologs, so not all of it need apply to this organism.
Class: Human Diseases > Infectious disease: bacterial

Genes
- A7K98_10455: type I glyceraldehyde-3-phosphate dehydrogenase [K00134; EC 1.2.1.12]
